Chromatin organisation > post-translational histone modification > histone lysine methylation > class-I histone methyltransferase activities > PRC2 histone methylation complex > VRN/FIS/EMF core subcomplexes
Saccharum spontaneum, MapMan bin assignment (PLAZA 5.0)

Identifier: 12.3.3.2.1.1
Parent bin: Chromatin organisation > post-translational histone modification > histone lysine methylation > class-I histone methyltransferase activities > PRC2 histone methylation complex
Child terms with annotated genes: Chromatin organisation > post-translational histone modification > histone lysine methylation > class-I histone methyltransferase activities > PRC2 histone methylation complex > VRN/FIS/EMF core subcomplexes > component MSI1 (2); Chromatin organisation > post-translational histone modification > histone lysine methylation > class-I histone methyltransferase activities > PRC2 histone methylation complex > VRN/FIS/EMF core subcomplexes > component FIE (6); Chromatin organisation > post-translational histone modification > histone lysine methylation > class-I histone methyltransferase activities > PRC2 histone methylation complex > VRN/FIS/EMF core subcomplexes > component EMF2/VRN2/FIS2 (5); Chromatin organisation > post-translational histone modification > histone lysine methylation > class-I histone methyltransferase activities > PRC2 histone methylation complex > VRN/FIS/EMF core subcomplexes > catalytic component CLF/SWN/MEA (6)

Chromatin organisation > post-translational histone modification > histone lysine methylation > class-I histone methyltransferase activities > PRC2 histone methylation complex > VRN/FIS/EMF core subcomplexes > component MSI1 (2):
Sspon.01G0045680-3D Sspon.01G0045680-1P

Chromatin organisation > post-translational histone modification > histone lysine methylation > class-I histone methyltransferase activities > PRC2 histone methylation complex > VRN/FIS/EMF core subcomplexes > component FIE (6):
Sspon.06G0011840-3D, Sspon.06G0024170-2D, Sspon.06G0024170-1B, Sspon.06G0011840-2B, Sspon.06G0011840-1A, Sspon.06G0024170-1P

Chromatin organisation > post-translational histone modification > histone lysine methylation > class-I histone methyltransferase activities > PRC2 histone methylation complex > VRN/FIS/EMF core subcomplexes > component EMF2/VRN2/FIS2 (5):
Sspon.02G0016910-2D, Sspon.01G0049270-2D, Sspon.06G0014500-1A, Sspon.01G0049270-1B, Sspon.06G0014500-2D

Chromatin organisation > post-translational histone modification > histone lysine methylation > class-I histone methyltransferase activities > PRC2 histone methylation complex > VRN/FIS/EMF core subcomplexes > catalytic component CLF/SWN/MEA (6):
- Sspon.01G0007930-1A
- Sspon.08G0013940-1A
- Sspon.08G0013950-2D
- Sspon.01G0007930-3D
- Sspon.01G0007930-2B
- Sspon.08G0013950-1A
